Trehalose biosynthesis in Rhizobacter koreensis

Class: Glycan biosynthesis. Proteins placed by automatic annotation (unreviewed entries).

Member: trehalose-phosphatase (EC 3.1.3.12). Genes: otsB (HQN59_18560, A0A7Y6NR44)
  alpha,alpha-trehalose 6-phosphate + H2O = alpha,alpha-trehalose + phosphate [RHEA:23420]
